Pathway: Butanoate metabolism - Iodobacter fluviatilis
KEGG pathway ifl00650
Organism: Iodobacter fluviatilis (Prokaryotes > Bacteria > Betaproteobacteria > Iodobacter)
The steps and any description are KEGG's general ones. This genome's genes are matched to them by orthology.
Only part of this genome's gene assignments is listed here.
Class: Metabolism > Carbohydrate metabolism

[GABA (gamma-Aminobutyrate) shunt (module M00027, partly present)]
(1) L-Glutamate => 4-Aminobutanoate. Reaction R00261.
(2) 4-Aminobutanoate <=> Succinate semialdehyde. 4-Aminobutanoate + 2-Oxoglutarate <=> Succinate semialdehyde + L-Glutamate (R01648, EC 2.6.1.19). Catalysed by 4-aminobutyrate aminotransferase: gabT (C1H71_14510).
(3) Succinate semialdehyde => Succinate. Succinate semialdehyde + NAD+ + H2O <=> Succinate + NADH + H+ (R00713, EC 1.2.1.16). Catalysed by succinate-semialdehyde dehydrogenase / glutarate-semialdehyde dehydrogenase: gabD (C1H71_14515). Alternatively: Succinate semialdehyde + NADP+ + H2O <=> Succinate + NADPH + H+ (R00714, EC 1.2.1.16, 1.2.1.79). Catalysed by succinate-semialdehyde dehydrogenase / glutarate-semialdehyde dehydrogenase: gabD.

[Further reactions]
- Acetyl-CoA <=> Acetoacetyl-CoA. 2 Acetyl-CoA <=> CoA + Acetoacetyl-CoA (R00238, EC 2.3.1.9). Catalysed by acetyl-CoA C-acetyltransferase: C1H71_12495.
- Acetoacetate => Acetoacetyl-CoA. ATP + Acetoacetate + CoA <=> AMP + Diphosphate + Acetoacetyl-CoA (R01357, EC 6.2.1.16). Catalysed by acetoacetyl-CoA synthetase: C1H71_07270.
- Succinate <=> Fumarate. Quinone + Succinate <=> Hydroquinone + Fumarate (R02164, EC 1.3.5.1). Catalysed by succinate dehydrogenase flavoprotein subunit: sdhA (C1H71_15590); succinate dehydrogenase iron-sulfur subunit: sdhB (C1H71_15595); succinate dehydrogenase cytochrome b subunit: sdhC (C1H71_15580); succinate dehydrogenase membrane anchor subunit: sdhD (C1H71_15585).
- Pyruvate => Acetyl-CoA. Acetyl-CoA + Formate <=> CoA + Pyruvate (R00212, EC 2.3.1.54). Catalysed by formate C-acetyltransferase: pflB (C1H71_00715).
- Pyruvate => (S)-2-Acetolactate. (S)-2-Acetolactate + CO2 <=> 2 Pyruvate (R00226, EC 2.2.1.6). Catalysed by acetolactate synthase I/II/III large subunit: ilvB (C1H71_10290); acetolactate synthase I/III small subunit: C1H71_10285.
